TCA cycle, glyoxylate bypass in Cognatishimia activa ECT2AJA-044

Genome GCF_017798205.1 (Alphaproteobacteria); 1 of 2 orthologous groups present.

- AceB, Malate synthase (COG2225; EC 2.3.3.9): HZ995_RS15710 (WP_209356591.1, 713 aa)
Not found in this genome: AceA (COG2224)
